2797506.3 (emmamglass/ProbioticsAndWomensHealth): Phenylalanine metabolism
Organism: Enterobacter dykesii
23 reactions and 44 genes.
The model file names no subsystems; reactions are grouped by the subsystem or pathway that their identifiers have in BiGG, VMH, KEGG or MetaCyc, so a group may be only a fragment of its pathway.
The model names genes by KEGG entries, such as acid:CBP33_16450. These are probably homologs, not this organism's own genes.

1. N-Benzoylglycine amidohydrolase (rxn01037_c), EC 3.5.1.32
   Hippurate + H2O ⇌ Benzoate + Glycine  (cytosol)
   Genes: acid:CBP33_16450 or ecle:ECNIH2_18225 or bcai:K788_0000019 or lne:FZC33_21185

2. 2-oxopent-4-enoate hydratase (rxn01893_c), EC 4.2.1.80
   Oxopent-4-enoate + H2O ⇌ 4-Hydroxy-2-oxovalerate  (cytosol)
   Genes: ebw:BWG_0239

3. Caffeoyl-CoA O-methyltransferase (rxn33688_c), EC 2.1.1.104
   Caffeoyl-CoA + S-Adenosyl-L-methionine ⇌ Feruloyl-CoA + S-Adenosyl-homocysteine + H+  (cytosol)
   Genes: rrs:RoseRS_2965

4. Phenylalanine Transaminase (rxn38254_c), EC 2.6.1.1, 2.6.1.5, 2.6.1.57
   L-Glutamate + Phenylpyruvate ⇌ 2-Oxoglutarate + L-Phenylalanine  (cytosol)
   Genes: enx:NI40_007210 or enx:NI40_001475 or cku:UL82_00420 or enx:NI40_014465

5. L-Phenylalanine Carboxy-Lyase (Phenylethylamine-Forming) (rxn00497_c), EC 4.1.1.28, 4.1.1.53
   L-Phenylalanine + H+ → Phenethylamine + CO2  (cytosol)
   Genes: mag:amb2852

6. Aminephen-Rxn.P (rxn19157_c), EC 1.4.3.21, 1.4.3.4, 1.4.3.6
   Phenethylamine + H2O + O2 → alpha-Tolualdehyde + NH3 + H2O2  (cytosol)
   Genes: gak:X907_2014 or eau:DI57_08545

7. Aldehyde Dehydrogenase (Phenylacetaldehyde, Nad) (rxn29989_c), EC 1.2.1.39, 1.2.1.5
   H2O + NAD + alpha-Tolualdehyde ⇌ NADH + H+ + PACT  (cytosol)
   Genes: eau:DI57_08575

8. 2-phenylacetamide amidohydrolase (rxn32389_c), EC 3.5.1.4
   2-Phenylacetamide + H2O + H+ ⇌ PACT + NH3  (cytosol)
   Genes: lagg:B0E33_10030 or lxl:KDY119_03100 or rtg:NCTC13098_02419

9. Phenylacetate-Coa Ligase (rxn30045_c), EC 6.2.1.30
   ATP + CoA + PACT → PPi + AMP + 2 H+ + Phenylacetyl-CoA  (cytosol)
   Genes: dwd:DSCW_47150 or dba:Dbac_1405 or dalk:DSCA_28400 or enx:NI40_010480 or dov:DSCO28_35770

10. Phenylacetyl-Coa:Oxygen Oxidoreductase (1,2-Epoxidizing) (rxn16679_c), EC 1.14.13.149
   Phenylacetyl-CoA + NADPH + O2 + H+ → 2-(1,2-Epoxy-1,2-dihydrophenyl)acetyl-CoA + H2O + NADP  (cytosol)
   Genes: eau:DI57_08515 or ecls:LI67_015490 or ekb:BFV64_10685 or eau:DI57_08525 or enc:ECL_02152 or sci:B446_29875 or fki:FK004_04720

11. R09840 (rxn16681_c), EC 3.1.2.-
   H2O + Phenylacetyl-CoA → 2-phenylacetate + CoA + H+  (cytosol)
   Genes: ern:BFV67_09865

12. phenylacetyl-CoA:quinone oxidoreductase (rxn04999_c), EC 1.17.5.1
   H2O + 2 Chinone + Phenylacetyl-CoA ⇌ Phenylglyoxylyl-CoA + 2 Quinol  (cytosol)
   Genes: azd:CDA09_15515

13. phenylglyoxylyl-CoA hydrolase (rxn05047_c), EC 3.1.2.25
   H2O + Phenylglyoxylyl-CoA → Benzoylformate + CoA + H+  (cytosol)
   Genes: azd:CDA09_15515

14. L-Phenylalanine:Oxygen Oxidoreductase (Decarboxylating) (rxn32630_c), EC 1.11.1.21, 1.11.1.7, 1.13.12.9
   O2 + L-Phenylalanine → H2O + CO2 + 2-Phenylacetamide  (cytosol)
   Genes: enx:NI40_021655

15. Acetaldehyde Dehydrogenase (Acetylating) (rxn32711_c), EC 1.2.1.10
   NAD + CoA + Acetaldehyde ⇌ NADH + Acetyl-CoA + H+  (cytosol)
   Genes: enx:NI40_012850

16. Succinyl-CoA:acetyl-CoA C-acyltransferase (rxn00598_c), EC 2.3.1.-, 2.3.1.16, 2.3.1.174
   Acetyl-CoA + Succinyl-CoA ⇌ 3-Oxoadipyl-CoA + CoA  (cytosol)
   Genes: ecln:ECNIH4_21675 or eau:DI57_08490 or echg:FY206_17415

17. 3-Hydroxyadipyl-Coa Dehydrogenase (rxn37809_c), EC 1.1.1.157, 1.1.1.35
   NAD + (3S)-3-Hydroxyadipyl-CoA ⇌ 3-Oxoadipyl-CoA + NADH + H+  (cytosol)
   Genes: enx:NI40_010465 or eau:DI57_03475 or eau:DI57_19555

18. 3-oxo-5,6-dehydrosuberyl-CoA thiolase (rxn38535_c), EC 2.3.1.16
   CoA + (5Z)-7-carboxy-3-oxohept-5-enoyl-CoA ⇌ Acetyl-CoA + 5-Carboxy-2-pentenoyl-CoA  (cytosol)
   Genes: eau:DI57_08505 or eau:DI57_08490

19. 2,3-Dehydroadipyl-Coa Hydratase (rxn37816_c), EC 4.2.1.17
   (3S)-3-Hydroxyadipyl-CoA ⇌ 5-Carboxy-2-pentenoyl-CoA + H2O  (cytosol)
   Genes: ern:BFV67_09850 or eau:DI57_03475 or eau:DI57_19555 or dex:HWD60_13890

20. 2-oxepin-2(3H)-ylideneacetyl-CoA hydrolyase (rxn16677_c), EC 3.3.2.12, 3.7.1.16
   2-Oxepin-2(3H)-ylideneacetyl-CoA + H2O ⇌ (5Z)-3,8-dioxooct-5-enoyl-CoA  (cytosol)
   Genes: enx:NI40_010425

21. 3-Oxo-5,6-Dehydrosuberyl-Coa Semialdehyde:Nadp+ Oxidoreductase (rxn16661_c), EC 1.17.1.7, 1.2.1.91
   (5Z)-3,8-dioxooct-5-enoyl-CoA + H2O + NADP ⇌ (5Z)-7-carboxy-3-oxohept-5-enoyl-CoA + NADPH + 2 H+  (cytosol)
   Genes: enx:NI40_010425

22. Phenylpropanoate:NAD+ delta2-oxidoreductase (rxn01610_c), EC 1.3.1.31
   (E)-Cinnamate + NADH + H+ ⇌ Phenylpropanoate + NAD  (cytosol)
   Genes: tep:TepRe1_1798

23. 2-(1,2-Epoxy-1,2-Dihydrophenyl)Acetyl-Coa Isomerase (rxn16678_c), EC 5.3.3.18
   2-Oxepin-2(3H)-ylideneacetyl-CoA → 2-(1,2-Epoxy-1,2-dihydrophenyl)acetyl-CoA  (cytosol)
   Genes: eau:DI57_08505

Genes: eau:DI57_08515, ecls:LI67_015490, ekb:BFV64_10685, eau:DI57_08525, enc:ECL_02152, sci:B446_29875, fki:FK004_04720, acid:CBP33_16450, ecle:ECNIH2_18225, bcai:K788_0000019, lne:FZC33_21185, lagg:B0E33_10030, lxl:KDY119_03100, rtg:NCTC13098_02419, gak:X907_2014, eau:DI57_08545, ebw:BWG_0239, ern:BFV67_09865, rrs:RoseRS_2965, dwd:DSCW_47150, dba:Dbac_1405, dalk:DSCA_28400, enx:NI40_010480, dov:DSCO28_35770, enx:NI40_007210, enx:NI40_001475, cku:UL82_00420, enx:NI40_014465, eau:DI57_08575, azd:CDA09_15515, enx:NI40_012850, mag:amb2852, ern:BFV67_09850, eau:DI57_03475, eau:DI57_19555, dex:HWD60_13890, enx:NI40_010425, enx:NI40_010465, tep:TepRe1_1798, ecln:ECNIH4_21675, eau:DI57_08490, echg:FY206_17415, enx:NI40_021655, eau:DI57_08505